Lipid metabolism > lipid degradation > phospholipase activities > phospholipase A2 activities > phospholipase A2 (pPLA2-II)
Sorghum bicolor, MapMan bin assignment (PLAZA 5.0)

Identifier: 5.7.2.2.3
Parent bin: Lipid metabolism > lipid degradation > phospholipase activities > phospholipase A2 activities

Genes assigned to this bin (12):
LOC8083237, LOC8080447, LOC8056901, LOC8077678, LOC8056903, LOC8079099, Sobic.002G377600, LOC8056902, LOC8083558, LOC8066731, LOC8076318, LOC8078679
